# Streptococcus thermophilus MN-ZLW-002

Carbohydrate-active enzymes of this genome, by CAZy family (locus or protein name [GenBank protein]).
Taxonomy ID: 1187956
Lineage: cellular organisms; Bacteria; Bacillati; Bacillota; Bacilli; Lactobacillales; Streptococcaceae; Streptococcus; Streptococcus thermophilus
Glycoside Hydrolases (GH) in 16 proteins; GlycosylTransferases (GT) in 30 proteins; Carbohydrate Esterases (CE) in 3 proteins; Carbohydrate-Binding Modules (CBM) in 2 proteins

GH1 (3): Y1U_C0859 (fragment) [AFJ83308.1]; Y1U_C0857 (fragment) [AFJ83306.1]; Y1U_C0858 (fragment) [AFJ83307.1]
GH2 (1): Y1U_C1305 [AFJ83754.1]
GH13 (3): Y1U_C1769 (fragment) [AFJ84218.1]; Y1U_C0875 (fragment) [AFJ83324.1]; Y1U_C1435 [AFJ83884.1]
GH23 (1): Y1U_C0723 [AFJ83172.1]
GH25 (1): Y1U_C0667 [AFJ83116.1]
GH32 (1): Y1U_C1625 [AFJ84074.1]
GH66 (1): Y1U_C0137 (fragment) [AFJ82586.1]
GH73 (3): Y1U_C1001 [AFJ83450.1]; Y1U_C0107 [AFJ82556.1]; Y1U_C0478 [AFJ82927.1]
GH77 (1): Y1U_C0885 (probable fragment) [AFJ83334.1]
GHnc (1): Y1U_C1891 [AFJ84340.1]
GT2 (9): Y1U_C1375 [AFJ83824.1]; Y1U_C0829 [AFJ83278.1]; Y1U_C1367 [AFJ83816.1]; Y1U_C1370 [AFJ83819.1]; Y1U_C0828 [AFJ83277.1]; Y1U_C1372 [AFJ83821.1]; Y1U_C0847 [AFJ83296.1]; Y1U_C1378 (fragment) [AFJ83827.1]; Y1U_C0825 (fragment) [AFJ83274.1]
GT2+GT8 (1): Y1U_C1287 [AFJ83736.1]
GT4 (9): Y1U_C0546 [AFJ82995.1]; Y1U_C0831 [AFJ83280.1]; Y1U_C0398 [AFJ82847.1]; Y1U_C0545 [AFJ82994.1]; Y1U_C0818 (fragment) [AFJ83267.1]; Y1U_C0758 (fragment) [AFJ83207.1]; Y1U_C0824 [AFJ83273.1]; Y1U_C1371 [AFJ83820.1]; Y1U_C0852 (fragment) [AFJ83301.1]
GT8 (2): Y1U_C0399 [AFJ82848.1]; Y1U_C1525 (short fragment) [AFJ83974.1]
GT28 (1): Y1U_C0699 [AFJ83148.1]
GT35 (1): Y1U_C0886 [AFJ83335.1]
GT51 (3): Y1U_C1754 [AFJ84203.1]; Y1U_C0220 [AFJ82669.1]; Y1U_C0205 [AFJ82654.1]
GT119 (2): Y1U_C0468 [AFJ82917.1]; Y1U_C1132 [AFJ83581.1]
GTnc (1): Y1U_C0832 [AFJ83281.1]
CE4 (2): Y1U_C1458 (fragment) [AFJ83907.1]; Y1U_C1459 (short fragment) [AFJ83908.1]
CE9 (1): Y1U_C0483 [AFJ82932.1]
CBM50 (2): Y1U_C1892 [AFJ84341.1]; Y1U_C0424 [AFJ82873.1]